Purine nucleoside salvage in Tunturiibacter empetritectus

Class: Purine metabolism. Proteins placed by automatic annotation (unreviewed entries).

Other members. Genes: HDF08_001399 (A0A852VIL3)
